NAD(+) biosynthesis in Camponotus floridanus

Class: Cofactor biosynthesis. Proteins placed by automatic annotation (unreviewed entries).

Sub-pathway: NAD(+) from deamido-NAD(+) (L-Gln route)
Step 1 of 1: NAD(+) synthase (glutamine-hydrolyzing) (EC 6.3.5.1). Genes: EAG_04050 (E2B1W6)
  deamido-NAD(+) + L-glutamine + ATP + H2O = L-glutamate + AMP + diphosphate + NAD(+) + H(+) [RHEA:24384]

Sub-pathway: nicotinate D-ribonucleotide from nicotinate
Step 1 of 1: nicotinate phosphoribosyltransferase (EC 6.3.4.21). Genes: EAG_04725 (E2A718)
  5-phospho-alpha-D-ribose 1-diphosphate + nicotinate + ATP + H2O = nicotinate beta-D-ribonucleotide + ADP + phosphate + diphosphate [RHEA:36163]

Sub-pathway: quinolinate from L-kynurenine
Step 1 of 3: kynurenine 3-monooxygenase (EC 1.14.13.9). Genes: EAG_05698 (E2AH22)
  L-kynurenine + NADPH + O2 + H(+) = 3-hydroxy-L-kynurenine + NADP(+) + H2O [RHEA:20545]
